Organism: Furnarius figulus. Proteins placed by automatic annotation (unreviewed entries).

Sub-pathway: FMN from riboflavin (ATP route)
Step 1 of 1: riboflavin kinase (EC 2.7.1.26). Genes: Rfk (FURFIG_R07372, A0A7K5BE75)
  riboflavin + ATP = FMN + ADP + H(+) [RHEA:14357]

Pathway: FMN biosynthesis (cofactor biosynthesis) in Furnarius figulus.
